Isoleucine, leucine, valine biosynthesis in Entomomonas asaccharolytica F2A

Genome GCF_016653615.1 (Gammaproteobacteria); 11 of 11 orthologous groups present.

- IlvA, Threonine deaminase (COG1171; EC 4.3.1.19): JHT90_RS02360 (WP_201093623.1, 504 aa)
  L-threonine = 2-oxobutanoate + NH4(+)
- IlvB, Acetolactate synthase large subunit (COG0028; EC 2.2.1.6): JHT90_RS01170 (WP_201093092.1, 574 aa), JHT90_RS03940 (WP_201094402.1, 548 aa), JHT90_RS05150 (WP_201094872.1, 576 aa)
  2 pyruvate + H(+) = (2S)-2-acetolactate + CO2
- IlvH, Acetolactate synthase small subunit (COG0440; EC 2.2.1.6): JHT90_RS01175 (WP_201093099.1, 164 aa)
  2 pyruvate + H(+) = (2S)-2-acetolactate + CO2
- IlvC, Ketol-acid reductoisomerase (COG0059; EC 1.1.1.86): JHT90_RS01180 (WP_201093101.1, 338 aa)
  (1) (2R)-2,3-dihydroxy-3-methylbutanoate + NADP(+) = (2S)-2-acetolactate + NADPH + H(+). (2) (2R,3R)-2,3-dihydroxy-3-methylpentanoate + NADP(+) = (S)-2-ethyl-2-hydroxy-3-oxobutanoate + NADPH + H(+)
- IlvD, Dihydroxyacid dehydratase (COG0129; EC 4.2.1.9): JHT90_RS01250 (WP_201093127.1, 612 aa)
  (2R)-2,3-dihydroxy-3-methylbutanoate = 3-methyl-2-oxobutanoate + H2O
- LeuA, Isopropylmalate synthase (COG0119; EC 2.3.3.13): JHT90_RS02730 (WP_201093813.1, 556 aa)
  3-methyl-2-oxobutanoate + acetyl-CoA + H2O = (2S)-2-isopropylmalate + CoA + H(+)
- LeuC, 3-isopropylmalate dehydratase large subunit (COG0065; EC 4.2.1.33): JHT90_RS08320 (WP_201090327.1, 476 aa)
  (2R,3S)-3-isopropylmalate = (2S)-2-isopropylmalate
- LeuD, 3-isopropylmalate dehydratase small subunit (COG0066; EC 4.2.1.33): JHT90_RS08315 (WP_201090326.1, 214 aa)
  (2R,3S)-3-isopropylmalate = (2S)-2-isopropylmalate
- IlvE, Branched-chain amino acid aminotransferase (COG0115; EC 2.6.1.42): JHT90_RS02400 (WP_201093635.1, 307 aa), JHT90_RS02855 (WP_201093857.1, 569 aa)
  L-leucine + 2-oxoglutarate = 4-methyl-2-oxopentanoate + L-glutamate
- AspB, Alanine aminotransferase (COG0436; EC 2.6.1.2): JHT90_RS01570 (WP_201093266.1, 403 aa), JHT90_RS05065 (WP_201094845.1, 383 aa), JHT90_RS08110 (WP_201090292.1, 399 aa), JHT90_RS11090 (WP_201090933.1, 390 aa)
  L-alanine + 2-oxoglutarate = pyruvate + L-glutamate
- TyrB, Aromatic amino acid transferase (COG1448; EC 2.6.1.57): JHT90_RS09005 (WP_201090448.1, 396 aa), JHT90_RS14850 (WP_201092427.1, 397 aa)
  an aromatic L-alpha-amino acid + 2-oxoglutarate = an aromatic oxo-acid + L-glutamate
